A KEGG organism pathway
Organism: Actinomyces massiliensis (Prokaryotes > Bacteria > Actinomycetota > Actinomyces)
Genes are placed on KEGG's reference pathway by orthology. The organism may not use every step.

Reaction sequence 1 (genes listed for only part of it):
Step 1: Chorismate <=> Isochorismate (R01717, EC 5.4.4.2). Catalysed by isochorismate synthase: QU670_12530.
Step 2: Isochorismate => 2-Succinyl-5-enolpyruvyl-6-hydroxy-3-cyclohexene-1-carboxylate. Isochorismate + 2-Oxoglutarate <=> 2-Succinyl-5-enolpyruvyl-6-hydroxy-3-cyclohexene-1-carboxylate + CO2 (R08165, EC 2.2.1.9). Catalysed by 2-succinyl-5-enolpyruvyl-6-hydroxy-3-cyclohexene-1-carboxylate synthase: menD (QU670_11505).
Step 3: 2-Succinyl-5-enolpyruvyl-6-hydroxy-3-cyclohexene-1-carboxylate => (1R,6R)-6-Hydroxy-2-succinylcyclohexa-2,4-diene-1-carboxylate. Reaction R08166. No gene is listed for this step.
Step 4: (1R,6R)-6-Hydroxy-2-succinylcyclohexa-2,4-diene-1-carboxylate => 2-Succinylbenzoate. 2-Succinylbenzoate + H2O <=> (1R,6R)-6-Hydroxy-2-succinylcyclohexa-2,4-diene-1-carboxylate (R04031, EC 4.2.1.113). Catalysed by o-succinylbenzoate synthase: QU670_11510.
Step 5: 2-Succinylbenzoate => 2-Succinylbenzoyl-CoA. ATP + 2-Succinylbenzoate + CoA <=> AMP + Diphosphate + 2-Succinylbenzoyl-CoA (R04030, EC 6.2.1.26). Catalysed by o-succinylbenzoate---CoA ligase: QU670_11595.
Step 6: 2-Succinylbenzoyl-CoA <=> 1,4-Dihydroxy-2-naphthoyl-CoA. 2-Succinylbenzoyl-CoA <=> 1,4-Dihydroxy-2-naphthoyl-CoA + H2O (R07263, EC 4.1.3.36). Catalysed by naphthoate synthase: QU670_11545.
Step 7: 1,4-Dihydroxy-2-naphthoyl-CoA => 1,4-Dihydroxy-2-naphthoate. Reaction R07262. No gene is listed for this step.
Step 8: 1,4-Dihydroxy-2-naphthoate + all-trans-Polyprenyl diphosphate => Demethylmenaquinol. all-trans-Polyprenyl diphosphate + 1,4-Dihydroxy-2-naphthoate <=> Demethylmenaquinol + Diphosphate + CO2 (R10757, EC 2.5.1.74). Catalysed by 1,4-dihydroxy-2-naphthoate polyprenyltransferase: QU670_11585.
Step 9: Demethylmenaquinol => Menaquinol. Demethylmenaquinol + S-Adenosyl-L-methionine <=> Menaquinol + S-Adenosyl-L-homocysteine (R09736, EC 2.1.1.163). Catalysed by demethylmenaquinone methyltransferase / 2-methoxy-6-polyprenyl-1,4-benzoquinol methylase: QU670_11495.

Further reactions:
* 2-Methoxy-6-all-trans-polyprenyl-1,4-benzoquinol => 5-Methoxy-2-methyl-3-(all-trans-polyprenyl)benzene-1,4-diol. S-Adenosyl-L-methionine + 2-Methoxy-6-all-trans-polyprenyl-1,4-benzoquinol <=> S-Adenosyl-L-homocysteine + 5-Methoxy-2-methyl-3-(all-trans-polyprenyl)benzene-1,4-diol (R09737, EC 2.1.1.201). Catalysed by demethylmenaquinone methyltransferase / 2-methoxy-6-polyprenyl-1,4-benzoquinol methylase: QU670_11495.
* 2-Polyprenyl-6-methoxy-1,4-benzoquinone + S-Adenosyl-L-methionine <=> 2-Polyprenyl-3-methyl-6-methoxy-1,4-benzoquinone + S-Adenosyl-L-homocysteine (R08774). Catalysed by demethylmenaquinone methyltransferase / 2-methoxy-6-polyprenyl-1,4-benzoquinol methylase: QU670_11495.

Compounds on the reference map, across all species:
L-Tyrosine; 4-Hydroxybenzoate; p-Coumaroyl-CoA; Chorismate; Geranyl diphosphate; Geranylgeranyl diphosphate; Ubiquinol; trans-Cinnamate; Homogentisate; 4-Coumarate; Menaquinone; Isochorismate; 3-(4-Hydroxyphenyl)pyruvate; Phylloquinone; alpha-Tocopherol; gamma-Tocopherol; 2-Succinylbenzoate; 4-Hydroxybenzoyl-CoA; 2-Succinylbenzoyl-CoA; Phylloquinol; 1,4-Dihydroxy-2-naphthoate; (R)-3-(4-Hydroxyphenyl)lactate; 4-(beta-D-Glucosyloxy)benzoate; all-trans-Nonaprenyl diphosphate; Phytyl diphosphate; 2-Polyprenylphenol; (1R,6R)-6-Hydroxy-2-succinylcyclohexa-2,4-diene-1-carboxylate; Menaquinol; all-trans-Polyprenyl diphosphate; 4-Hydroxy-3-polyprenylbenzoate; Vitamin K1 epoxide; Spirodilactone; Geranylhydroquinone; 2-Phytyl-1,4-naphthoquinone; delta-Tocopherol; beta-Tocopherol; alpha-Tocotrienol; beta-Tocotrienol; gamma-Tocotrienol; delta-Tocotrienol; 1,4-Dihydroxy-2-naphthoyl-CoA; 2-Methyl-6-phytylquinol; 2,3-Dimethyl-5-phytylquinol; 2-Succinyl-5-enolpyruvyl-6-hydroxy-3-cyclohexene-1-carboxylate; Plastoquinol-9; Futalosine; Dehypoxanthine futalosine; Cyclic dehypoxanthine futalosine; 1,4-Dihydroxy-6-naphthoate; Shikonin; 2-Polyprenyl-6-hydroxyphenol; 2-Polyprenyl-6-methoxyphenol; 3,4-Dihydroxy-5-polyprenylbenzoate; 3-Methoxy-4-hydroxy-5-polyprenylbenzoate; 2-Methyl-6-solanyl-1,4-benzoquinol; Geranyl-hydroxybenzoate; 3''-Hydroxy-geranylhydroquinone; Deoxyshikonin; Dihydroechinofuran; Dihydroshikonofuran; Demethylmenaquinol; 2-Methoxy-6-all-trans-polyprenyl-1,4-benzoquinol; 5-Methoxy-2-methyl-3-(all-trans-polyprenyl)benzene-1,4-diol; 2,3-Epoxymenaquinone; 6-Geranylgeranyl-2-methylbenzene-1,4-diol; 6-Geranylgeranyl-2,3-dimethylbenzene-1,4-diol; 3-[(1-Carboxyvinyl)oxy]benzoate; 6-Amino-6-deoxyfutalosine; Demethylphylloquinol; 3-Demethylubiquinol; 2-Carboxy-1,4-naphthoquinone

This pathway is Ubiquinone and other terpenoid-quinone biosynthesis - Actinomyces massiliensis.
KEGG pathway amas00130
Class: Metabolism > Metabolism of cofactors and vitamins

Ubiquinone (UQ), also called coenzyme Q, and plastoquinone (PQ) are electron carriers in oxidative phosphorylation and photosynthesis, respectively. The quinoid nucleus of ubiquinone is derived from the shikimate pathway; 4-hydroxybenzoate is directly formed from chorismate in bacteria, while it can be formed from either chorismate or tyrosine in yeast. The following biosynthesis of terpenoid moiety involves reactions of prenylation, decarboxylation, and three hydroxylations alternating with three methylations. The order of these reactions are somewhat different between bacteria and yeast. Phylloquinone (vitamin K1), menaquinone (vitamin K2), and tocopherol (vitamin E) are fat-soluble vitamins. Phylloquinone is a compound present in all photosynthetic plants serving as a cofactor for photosystem I-mediated electron transport. Menaquinone is an obligatory component of the electron-transfer pathway in bacteria.

Related pathways:
* Oxidative phosphorylation; Phenylalanine, tyrosine and tryptophan biosynthesis; Terpenoid backbone biosynthesis
